Organism: Streptomyces sviceus ATCC 29083. Proteins placed by automatic annotation (unreviewed entries).

Other members. Genes: SSEG_00009 (B5HKS4)

Pathway: protein glycosylation (protein modification) in Streptomyces sviceus ATCC 29083.
